Glycerophospholipid metabolism in Caldimonas thermodepolymerans

Class: Membrane lipid metabolism. Proteins placed by automatic annotation (unreviewed entries).

Member: glycerol-3-phosphate dehydrogenase [NAD(P)(+)] (EC 1.1.1.94); glycerol-3-phosphate dehydrogenase (NAD(+)) (EC 1.1.1.8). Genes: gpsA (C1702_11595, A0A2S5T3L2)
  sn-glycerol 3-phosphate + NAD(+) = dihydroxyacetone phosphate + NADH + H(+) [RHEA:11092]
  sn-glycerol 3-phosphate + NADP(+) = dihydroxyacetone phosphate + NADPH + H(+) [RHEA:11096]
